Lipoate biosynthesis in Rubinisphaera brasiliensis DSM 5305

Genome GCF_000165715.2 (Planctomycetota); 3 of 3 orthologous groups present.

- LipA, Lipoate synthase (COG0320; EC 2.8.1.8): PLABR_RS09080 (WP_013628140.1, 306 aa)
  [[Fe-S] cluster scaffold protein carrying a second [4Fe-4S](2+) cluster] + N(6)-octanoyl-L-lysyl-[protein] + 2 oxidized [2Fe-2S]-[ferredoxin] + 2 S-adenosyl-L-methionine + 4 H(+) = [[Fe-S] cluster scaffold protein] + N(6)-[(R)-dihydrolipoyl]-L-lysyl-[protein] + 4 Fe(3+) + 2 hydrogen sulfide + 2 5'-deoxyadenosine + 2 L-methionine + 2 reduced [2Fe-2S]-[ferredoxin]
- LipB, Lipoate-protein ligase B (COG0321; EC 2.3.1.181): PLABR_RS09075 (WP_013628139.1, 241 aa)
  octanoyl-[ACP] + L-lysyl-[protein] = N(6)-octanoyl-L-lysyl-[protein] + holo-[ACP] + H(+)
- LplA, Lipoate-protein ligase A (COG0095; EC 6.3.1.20): PLABR_RS10020 (WP_013628323.1, 241 aa)
  L-lysyl-[lipoyl-carrier protein] + (R)-lipoate + ATP = N(6)-[(R)-lipoyl]-L-lysyl-[lipoyl-carrier protein] + AMP + diphosphate + H(+)
